Glutathione metabolism in Hanseniaspora opuntiae

Class: Sulfur metabolism. Proteins placed by automatic annotation (unreviewed entries).

Member: glutathione gamma-glutamate hydrolase (EC 3.4.19.13); gamma-glutamyltransferase (EC 2.3.2.2). Genes: AWRI3578_g1835 (A0A1E5RL73)
  an S-substituted glutathione + H2O = an S-substituted L-cysteinylglycine + L-glutamate [RHEA:59468]
  glutathione + H2O = L-cysteinylglycine + L-glutamate [RHEA:28807]
  an N-terminal (5-L-glutamyl)-[peptide] + an alpha-amino acid = 5-L-glutamyl amino acid + an N-terminal L-alpha-aminoacyl-[peptide] [RHEA:23904]
